One subsystem of EMBL GEMs Streptomyces scabrisporus DSM 41855, a genome-scale metabolic model of Streptomyces scabrisporus DSM 41855: 8 reactions and 13 genes.
The model file names no subsystems; reactions are grouped by the subsystem or pathway that their identifiers have in BiGG, VMH, KEGG or MetaCyc, so a group may be only a fragment of its pathway.

1. D-serine dehydrogenase
   Nicotinamide adenine dinucleotide phosphate + D-Serine <-> 2-Aminomalonate semialdehyde + H+ + Nicotinamide adenine dinucleotide phosphate - reduced  (cytosol)
   Genes: WP_020554940.1

2. L-serine dehydrogenase, EC 1.1.1.276
   Nicotinamide adenine dinucleotide phosphate + L-Serine <-> 2-Aminomalonate semialdehyde + H+ + Nicotinamide adenine dinucleotide phosphate - reduced  (cytosol)
   Genes: WP_020554940.1

3. Phosphoglycerate dehydrogenase, EC 1.1.1.95
   3-Phospho-D-glycerate + Nicotinamide adenine dinucleotide -> 3-Phosphohydroxypyruvate + H+ + Nicotinamide adenine dinucleotide - reduced  (cytosol)
   Genes: WP_020548476.1 or WP_020555025.1 or WP_020556082.1 or WP_079026716.1

4. Phosphoserine transaminase, EC 2.6.1.52
   3-Phosphohydroxypyruvate + L-Glutamate -> 2-Oxoglutarate + O-Phospho-L-serine  (cytosol)
   Genes: WP_020556821.1

5. Phosphoserine phosphatase (L-serine), EC 3.1.3.3
   H2O + O-Phospho-L-serine -> Phosphate + L-Serine  (cytosol)
   Genes: WP_020549645.1 or WP_020556160.1

6. Glycine hydroxymethyltransferase, reversible, EC 2.1.2.1
   L-Serine + 5,6,7,8-Tetrahydrofolate <-> Glycine + H2O + 5,10-Methylenetetrahydrofolate  (cytosol)
   Genes: WP_020549129.1 or WP_026219368.1

7. Glycine C-acetyltransferase, EC 2.3.1.37
   Acetyl-CoA + Glycine <-> L-2-Amino-3-oxobutanoate + Coenzyme A  (cytosol)

8. L-serine deaminase, EC 4.3.1.19
   L-Serine -> Ammonium + Pyruvate  (cytosol)
   Genes: WP_020554725.1 or WP_020556505.1 or WP_040878333.1

Genes: WP_020554940.1, WP_020549129.1, WP_026219368.1, WP_020548476.1, WP_020555025.1, WP_020556082.1, WP_079026716.1, WP_020556821.1, WP_020549645.1, WP_020556160.1, WP_020554725.1, WP_020556505.1, WP_040878333.1

Subsystem: Glycine and Serine Metabolism